A KEGG organism pathway
Organism: Sphingomonas hankookensis (Prokaryotes > Bacteria > Alphaproteobacteria > Sphingomonas)
The steps and any description are KEGG's general ones. This genome's genes are matched to them by orthology.

## Reaction sequence 1
1) Acetyl-[acyl-carrier protein] + Malonyl-[acyl-carrier protein] => Acetoacetyl-[acp]. Acetyl-[acyl-carrier protein] + Malonyl-[acyl-carrier protein] <=> Acetoacetyl-[acp] + CO2 + Acyl-carrier protein (R04355, EC 2.3.1.179). Catalysed by 3-oxoacyl-[acyl-carrier-protein] synthase II: fabF (PPZ50_12315).
2) Acetoacetyl-[acp] <=> (3R)-3-Hydroxybutanoyl-[acyl-carrier protein]. (3R)-3-Hydroxybutanoyl-[acyl-carrier protein] + NADP+ <=> Acetoacetyl-[acp] + NADPH + H+ (R04533, EC 1.1.1.100). Catalysed by 3-oxoacyl-[acyl-carrier protein] reductase: PPZ50_10815, fabG (PPZ50_12330), PPZ50_02690.
3) (3R)-3-Hydroxybutanoyl-[acyl-carrier protein] <=> But-2-enoyl-[acyl-carrier protein]. (3R)-3-Hydroxybutanoyl-[acyl-carrier protein] <=> But-2-enoyl-[acyl-carrier protein] + H2O (R04428, EC 4.2.1.59). Catalysed by 3-hydroxyacyl-[acyl-carrier-protein] dehydratase: fabZ (PPZ50_11375).
4) But-2-enoyl-[acyl-carrier protein] <=> Butyryl-[acp]. Butyryl-[acp] + NAD+ <=> But-2-enoyl-[acyl-carrier protein] + NADH + H+ (R04429, EC 1.3.1.9). Catalysed by enoyl-[acyl-carrier protein] reductase I: fabI (PPZ50_06770); enoyl-[acyl-carrier protein] reductase II: PPZ50_02200. Alternatively: Butyryl-[acp] + NADP+ <=> But-2-enoyl-[acyl-carrier protein] + NADPH + H+ (R04430, EC 1.3.1.10). Catalysed by enoyl-[acyl-carrier protein] reductase I: fabI.
5) Butyryl-[acp] + Malonyl-[acyl-carrier protein] => 3-Oxohexanoyl-[acp]. Butyryl-[acp] + Malonyl-[acyl-carrier protein] <=> 3-Oxohexanoyl-[acp] + CO2 + Acyl-carrier protein (R04952, EC 2.3.1.179). Catalysed by 3-oxoacyl-[acyl-carrier-protein] synthase II: fabF.
6) 3-Oxohexanoyl-[acp] <=> (3R)-3-Hydroxyhexanoyl-[acyl-carrier protein]. (3R)-3-Hydroxyhexanoyl-[acyl-carrier protein] + NADP+ <=> 3-Oxohexanoyl-[acp] + NADPH + H+ (R04953, EC 1.1.1.100). Catalysed by 3-oxoacyl-[acyl-carrier protein] reductase: PPZ50_10815, fabG, PPZ50_02690.
7) (3R)-3-Hydroxyhexanoyl-[acyl-carrier protein] <=> trans-Hex-2-enoyl-[acp]. (3R)-3-Hydroxyhexanoyl-[acyl-carrier protein] <=> trans-Hex-2-enoyl-[acp] + H2O (R04954, EC 4.2.1.59). Catalysed by 3-hydroxyacyl-[acyl-carrier-protein] dehydratase: fabZ.
8) trans-Hex-2-enoyl-[acp] <=> Hexanoyl-[acp]. Hexanoyl-[acp] + NAD+ <=> trans-Hex-2-enoyl-[acp] + NADH + H+ (R04955, EC 1.3.1.9). Catalysed by enoyl-[acyl-carrier protein] reductase I: fabI; enoyl-[acyl-carrier protein] reductase II: PPZ50_02200. Alternatively: Hexanoyl-[acp] + NADP+ <=> trans-Hex-2-enoyl-[acp] + NADPH + H+ (R04956, EC 1.3.1.10). Catalysed by enoyl-[acyl-carrier protein] reductase I: fabI.
9) Hexanoyl-[acp] + Malonyl-[acyl-carrier protein] => 3-Oxooctanoyl-[acp]. Hexanoyl-[acp] + Malonyl-[acyl-carrier protein] <=> 3-Oxooctanoyl-[acp] + CO2 + Acyl-carrier protein (R04957, EC 2.3.1.179). Catalysed by 3-oxoacyl-[acyl-carrier-protein] synthase II: fabF.
10) 3-Oxooctanoyl-[acp] <=> (3R)-3-Hydroxyoctanoyl-[acyl-carrier protein]. (3R)-3-Hydroxyoctanoyl-[acyl-carrier protein] + NADP+ <=> 3-Oxooctanoyl-[acp] + NADPH + H+ (R04536, EC 1.1.1.100). Catalysed by 3-oxoacyl-[acyl-carrier protein] reductase: PPZ50_10815, fabG, PPZ50_02690.
11) (3R)-3-Hydroxyoctanoyl-[acyl-carrier protein] <=> trans-Oct-2-enoyl-[acp]. (3R)-3-Hydroxyoctanoyl-[acyl-carrier protein] <=> trans-Oct-2-enoyl-[acp] + H2O (R04537, EC 4.2.1.59). Catalysed by 3-hydroxyacyl-[acyl-carrier-protein] dehydratase: fabZ.
12) trans-Oct-2-enoyl-[acp] <=> Octanoyl-[acp]. Octanoyl-[acp] + NAD+ <=> trans-Oct-2-enoyl-[acp] + NADH + H+ (R04958, EC 1.3.1.9). Catalysed by enoyl-[acyl-carrier protein] reductase I: fabI; enoyl-[acyl-carrier protein] reductase II: PPZ50_02200. Alternatively: Octanoyl-[acp] + NADP+ <=> trans-Oct-2-enoyl-[acp] + NADPH + H+ (R04959, EC 1.3.1.10). Catalysed by enoyl-[acyl-carrier protein] reductase I: fabI.
13) Octanoyl-[acp] + Malonyl-[acyl-carrier protein] => 3-Oxodecanoyl-[acp]. Octanoyl-[acp] + Malonyl-[acyl-carrier protein] <=> 3-Oxodecanoyl-[acp] + CO2 + Acyl-carrier protein (R04960, EC 2.3.1.179). Catalysed by 3-oxoacyl-[acyl-carrier-protein] synthase II: fabF.
14) 3-Oxodecanoyl-[acp] <=> (3R)-3-Hydroxydecanoyl-[acyl-carrier protein]. (3R)-3-Hydroxydecanoyl-[acyl-carrier protein] + NADP+ <=> 3-Oxodecanoyl-[acp] + NADPH (R04534, EC 1.1.1.100). Catalysed by 3-oxoacyl-[acyl-carrier protein] reductase: PPZ50_10815, fabG, PPZ50_02690.
15) (3R)-3-Hydroxydecanoyl-[acyl-carrier protein] <=> trans-Dec-2-enoyl-[acp]. (3R)-3-Hydroxydecanoyl-[acyl-carrier protein] <=> trans-Dec-2-enoyl-[acp] + H2O (R04535, EC 4.2.1.59). Catalysed by 3-hydroxyacyl-[acyl-carrier-protein] dehydratase: fabZ.
16) trans-Dec-2-enoyl-[acp] <=> Decanoyl-[acp]. Decanoyl-[acp] + NAD+ <=> trans-Dec-2-enoyl-[acp] + NADH + H+ (R04961, EC 1.3.1.9). Catalysed by enoyl-[acyl-carrier protein] reductase I: fabI; enoyl-[acyl-carrier protein] reductase II: PPZ50_02200. Alternatively: Decanoyl-[acp] + NADP+ <=> trans-Dec-2-enoyl-[acp] + NADPH + H+ (R04962, EC 1.3.1.10). Catalysed by enoyl-[acyl-carrier protein] reductase I: fabI.
17) Decanoyl-[acp] + Malonyl-[acyl-carrier protein] => 3-Oxododecanoyl-[acp]. Decanoyl-[acp] + Malonyl-[acyl-carrier protein] <=> 3-Oxododecanoyl-[acp] + CO2 + Acyl-carrier protein (R04963, EC 2.3.1.179). Catalysed by 3-oxoacyl-[acyl-carrier-protein] synthase II: fabF.
18) 3-Oxododecanoyl-[acp] <=> (3R)-3-Hydroxydodecanoyl-[acyl-carrier protein]. (3R)-3-Hydroxydodecanoyl-[acyl-carrier protein] + NADP+ <=> 3-Oxododecanoyl-[acp] + NADPH + H+ (R04964, EC 1.1.1.100). Catalysed by 3-oxoacyl-[acyl-carrier protein] reductase: PPZ50_10815, fabG, PPZ50_02690.
19) (3R)-3-Hydroxydodecanoyl-[acyl-carrier protein] <=> trans-Dodec-2-enoyl-[acp]. (3R)-3-Hydroxydodecanoyl-[acyl-carrier protein] <=> trans-Dodec-2-enoyl-[acp] + H2O (R04965, EC 4.2.1.59). Catalysed by 3-hydroxyacyl-[acyl-carrier-protein] dehydratase: fabZ.
20) trans-Dodec-2-enoyl-[acp] <=> Dodecanoyl-[acyl-carrier protein]. Dodecanoyl-[acyl-carrier protein] + NAD+ <=> trans-Dodec-2-enoyl-[acp] + NADH + H+ (R04724, EC 1.3.1.9). Catalysed by enoyl-[acyl-carrier protein] reductase I: fabI; enoyl-[acyl-carrier protein] reductase II: PPZ50_02200. Alternatively: Dodecanoyl-[acyl-carrier protein] + NADP+ <=> trans-Dodec-2-enoyl-[acp] + NADPH + H+ (R04725, EC 1.3.1.10). Catalysed by enoyl-[acyl-carrier protein] reductase I: fabI.
21) Dodecanoyl-[acyl-carrier protein] + Malonyl-[acyl-carrier protein] => 3-Oxotetradecanoyl-[acp]. Dodecanoyl-[acyl-carrier protein] + Malonyl-[acyl-carrier protein] <=> 3-Oxotetradecanoyl-[acp] + CO2 + Acyl-carrier protein (R04726, EC 2.3.1.179). Catalysed by 3-oxoacyl-[acyl-carrier-protein] synthase II: fabF.
22) 3-Oxotetradecanoyl-[acp] <=> (3R)-3-Hydroxytetradecanoyl-[acyl-carrier protein]. (3R)-3-Hydroxytetradecanoyl-[acyl-carrier protein] + NADP+ <=> 3-Oxotetradecanoyl-[acp] + NADPH + H+ (R04566, EC 1.1.1.100). Catalysed by 3-oxoacyl-[acyl-carrier protein] reductase: PPZ50_10815, fabG, PPZ50_02690.
23) (3R)-3-Hydroxytetradecanoyl-[acyl-carrier protein] <=> trans-Tetradec-2-enoyl-[acp]. (3R)-3-Hydroxytetradecanoyl-[acyl-carrier protein] <=> trans-Tetradec-2-enoyl-[acp] + H2O (R04568, EC 4.2.1.59). Catalysed by 3-hydroxyacyl-[acyl-carrier-protein] dehydratase: fabZ.
24) trans-Tetradec-2-enoyl-[acp] <=> Tetradecanoyl-[acp]. Tetradecanoyl-[acp] + NAD+ <=> trans-Tetradec-2-enoyl-[acp] + NADH + H+ (R04966, EC 1.3.1.9). Catalysed by enoyl-[acyl-carrier protein] reductase I: fabI; enoyl-[acyl-carrier protein] reductase II: PPZ50_02200. Alternatively: Tetradecanoyl-[acp] + NADP+ <=> trans-Tetradec-2-enoyl-[acp] + NADPH + H+ (R04967, EC 1.3.1.10). Catalysed by enoyl-[acyl-carrier protein] reductase I: fabI.
25) Tetradecanoyl-[acp] + Malonyl-[acyl-carrier protein] => 3-Oxohexadecanoyl-[acp]. Tetradecanoyl-[acp] + Malonyl-[acyl-carrier protein] <=> 3-Oxohexadecanoyl-[acp] + CO2 + Acyl-carrier protein (R04968, EC 2.3.1.179). Catalysed by 3-oxoacyl-[acyl-carrier-protein] synthase II: fabF.
26) 3-Oxohexadecanoyl-[acp] <=> (3R)-3-Hydroxypalmitoyl-[acyl-carrier protein]. (3R)-3-Hydroxypalmitoyl-[acyl-carrier protein] + NADP+ <=> 3-Oxohexadecanoyl-[acp] + NADPH + H+ (R04543, EC 1.1.1.100). Catalysed by 3-oxoacyl-[acyl-carrier protein] reductase: PPZ50_10815, fabG, PPZ50_02690.
27) (3R)-3-Hydroxypalmitoyl-[acyl-carrier protein] <=> trans-Hexadec-2-enoyl-[acp]. (3R)-3-Hydroxypalmitoyl-[acyl-carrier protein] <=> trans-Hexadec-2-enoyl-[acp] + H2O (R04544, EC 4.2.1.59). Catalysed by 3-hydroxyacyl-[acyl-carrier-protein] dehydratase: fabZ.
28) trans-Hexadec-2-enoyl-[acp] <=> Hexadecanoyl-[acp]. Hexadecanoyl-[acp] + NAD+ <=> trans-Hexadec-2-enoyl-[acp] + NADH + H+ (R04969, EC 1.3.1.9). Catalysed by enoyl-[acyl-carrier protein] reductase I: fabI; enoyl-[acyl-carrier protein] reductase II: PPZ50_02200. Alternatively: Hexadecanoyl-[acp] + NADP+ <=> trans-Hexadec-2-enoyl-[acp] + NADPH + H+ (R04970, EC 1.3.1.10). Catalysed by enoyl-[acyl-carrier protein] reductase I: fabI.

## Reaction sequence 2 (genes listed for only part of it)
1) Acetyl-CoA <=> Malonyl-CoA. ATP + Acetyl-CoA + HCO3- <=> ADP + Orthophosphate + Malonyl-CoA (R00742, EC 6.4.1.2). Catalysed by acetyl-CoA carboxylase, biotin carboxylase subunit: accC (PPZ50_04400); acetyl-CoA carboxylase carboxyl transferase subunit alpha: PPZ50_11730; acetyl-CoA carboxylase carboxyl transferase subunit beta: accD (PPZ50_07680); acetyl-CoA carboxylase biotin carboxyl carrier protein: accB (PPZ50_04405).
2) Malonyl-CoA => Malonyl-[acyl-carrier protein]. Malonyl-CoA + Acyl-carrier protein <=> CoA + Malonyl-[acyl-carrier protein] (R01626, EC 2.3.1.39). Catalysed by [acyl-carrier-protein] S-malonyltransferase: fabD (PPZ50_12340).
3) From the substrate of step 1: Acetyl-CoA => Acetyl-[acyl-carrier protein]. Reaction R01624. No gene is listed for this step.
4) Acetyl-[acyl-carrier protein] + Malonyl-[acyl-carrier protein] => Acetoacetyl-[acp]. Reaction R04355 (fabF), as in step 1 of reaction sequence 1.
Alternative to steps 3-4: Acetyl-CoA + Malonyl-[acyl-carrier protein] => Acetoacetyl-[acp]. Acetyl-CoA + Malonyl-[acyl-carrier protein] <=> Acetoacetyl-[acp] + CoA + CO2 (R10707, EC 2.3.1.180). Catalysed by 3-oxoacyl-[acyl-carrier-protein] synthase III: PPZ50_02290.

## Further reactions
Hexadecanoic acid => Palmitoyl-CoA. ATP + Hexadecanoic acid + CoA <=> AMP + Palmitoyl-CoA + Diphosphate (R01280, EC 6.2.1.3). Catalysed by long-chain-fatty-acid---CoA ligase: PPZ50_13825, PPZ50_15245.
Acyl-[acyl-carrier protein] + Malonyl-[acyl-carrier protein] => 3-Oxoacyl-[acyl-carrier protein]. Acyl-[acyl-carrier protein] + Malonyl-[acyl-carrier protein] <=> 3-Oxoacyl-[acyl-carrier protein] + CO2 + Acyl-carrier protein (R02768, EC 2.3.1.179). Catalysed by 3-oxoacyl-[acyl-carrier-protein] synthase II: fabF.
3-Oxoacyl-[acyl-carrier protein] <=> (3R)-3-Hydroxyacyl-[acyl-carrier protein]. (3R)-3-Hydroxyacyl-[acyl-carrier protein] + NADP+ <=> 3-Oxoacyl-[acyl-carrier protein] + NADPH + H+ (R02767, EC 1.1.1.100). Catalysed by 3-oxoacyl-[acyl-carrier protein] reductase: PPZ50_10815, fabG, PPZ50_02690.
(3R)-3-Hydroxyacyl-[acyl-carrier protein] <=> trans-2,3-Dehydroacyl-[acyl-carrier protein]. (3R)-3-Hydroxyacyl-[acyl-carrier protein] <=> trans-2,3-Dehydroacyl-[acyl-carrier protein] + H2O (R10208, EC 4.2.1.59). Catalysed by 3-hydroxyacyl-[acyl-carrier-protein] dehydratase: fabZ.
trans-2,3-Dehydroacyl-[acyl-carrier protein] <=> Acyl-[acyl-carrier protein]. Acyl-[acyl-carrier protein] + NAD+ <=> trans-2,3-Dehydroacyl-[acyl-carrier protein] + NADH + H+ (R01403, EC 1.3.1.9). Catalysed by enoyl-[acyl-carrier protein] reductase I: fabI; enoyl-[acyl-carrier protein] reductase II: PPZ50_02200.
trans-2,3-Dehydroacyl-[acyl-carrier protein] <=> Acyl-[acyl-carrier protein]. Acyl-[acyl-carrier protein] + NADP+ <=> trans-2,3-Dehydroacyl-[acyl-carrier protein] + NADPH + H+ (R01404, EC 1.3.1.10). Catalysed by enoyl-[acyl-carrier protein] reductase I: fabI.
Hexadecanoyl-[acp] + Malonyl-[acyl-carrier protein] => 3-Oxostearoyl-[acp]. Hexadecanoyl-[acp] + Malonyl-[acyl-carrier protein] <=> 3-Oxostearoyl-[acp] + Acyl-carrier protein + CO2 (R07762, EC 2.3.1.179). Catalysed by 3-oxoacyl-[acyl-carrier-protein] synthase II: fabF.
3-Oxostearoyl-[acp] <=> (3R)-3-Hydroxyoctadecanoyl-[acyl-carrier protein]. 3-Oxostearoyl-[acp] + NADPH + H+ <=> (3R)-3-Hydroxyoctadecanoyl-[acyl-carrier protein] + NADP+ (R07763, EC 1.1.1.100). Catalysed by 3-oxoacyl-[acyl-carrier protein] reductase: PPZ50_10815, fabG, PPZ50_02690.
(3R)-3-Hydroxyoctadecanoyl-[acyl-carrier protein] <=> (2E)-Octadecenoyl-[acp]. (3R)-3-Hydroxyoctadecanoyl-[acyl-carrier protein] <=> (2E)-Octadecenoyl-[acp] + H2O (R07764, EC 2.3.1.-, 4.2.1.-). Catalysed by 3-hydroxyacyl-[acyl-carrier-protein] dehydratase: fabZ.
(2E)-Octadecenoyl-[acp] <=> Octadecanoyl-[acyl-carrier protein]. (2E)-Octadecenoyl-[acp] + NADH + H+ <=> Octadecanoyl-[acyl-carrier protein] + NAD+ (R07765, EC 1.3.1.9). Catalysed by enoyl-[acyl-carrier protein] reductase I: fabI; enoyl-[acyl-carrier protein] reductase II: PPZ50_02200.
Long-chain fatty acid => Long-chain acyl-CoA. ATP + Long-chain fatty acid + CoA <=> AMP + Diphosphate + Long-chain acyl-CoA (R00390, EC 6.2.1.3). Catalysed by long-chain-fatty-acid---CoA ligase: PPZ50_13825, PPZ50_15245.

## Other genes on the map
PPZ50_12320: acyl carrier protein [K02078]
PPZ50_12450: acyl carrier protein [K02078]

The pathway described above: Fatty acid biosynthesis - Sphingomonas hankookensis
KEGG pathway shan00061
Class: Metabolism > Lipid metabolism

## Modules complete in this genome
beta-Oxidation, acyl-CoA synthesis (M00086)
Fatty acid biosynthesis, initiation (M00082)
Fatty acid biosynthesis, elongation (M00083)
